Receptor: INSR
Organism: Gallus gallus

Ligands in cell-cell communication lists:
- AHSG: listed by ConnectomeDB2025; inferred from the human pair; PMID 7906861
- IGF2 (Insulin-like growth factor 2): listed by ConnectomeDB2025; inferred from the human pair; PMID 9281335
- INS (Insulin): listed by ConnectomeDB2025; inferred from the human pair; PMID 2550426